Protein homeostasis > ubiquitin-proteasome system > membrane-associated protein degradation > ER-associated protein degradation (ERAD) > HRD1 E3 ubiquitin ligase complex > E2 ubiquitin-conjugating component Ubc7/13/14
Chenopodium quinoa, MapMan bin assignment (MapMan store resource 546)

Identifier: 19.2.4.2.1.2
Parent bin: Protein homeostasis > ubiquitin-proteasome system > membrane-associated protein degradation > ER-associated protein degradation (ERAD) > HRD1 E3 ubiquitin ligase complex

Genes assigned to this bin (4):
aur62001813-ra aur62001814-ra aur62009599-ra aur62009600-ra
